Protein modification > phosphorylation > TKL protein kinase superfamily > LRR-VIII protein kinase families > protein kinase (LRR-VIII-1)
Lactuca sativa, MapMan bin assignment (PLAZA 5.0)

Identifier: 18.4.1.8.1
Parent bin: Protein modification > phosphorylation > TKL protein kinase superfamily > LRR-VIII protein kinase families

Genes assigned to this bin (11):
Lsat_1_v5_gn_9_13441, Lsat_1_v5_gn_9_81561, Lsat_1_v5_gn_9_81480, Lsat_1_v5_gn_9_13421, Lsat_1_v5_gn_9_39760, Lsat_1_v5_gn_9_81581, Lsat_1_v5_gn_9_81501, Lsat_1_v5_gn_9_81761, Lsat_1_v5_gn_2_57540, Lsat_1_v5_gn_7_30600, Lsat_1_v5_gn_1_96600
